Actinoplanes sp. NBRC 14428

Carbohydrate-active enzymes of this genome, by CAZy family (locus or protein name [GenBank protein]).
Taxonomy ID: 2721544
Lineage: cellular organisms; Bacteria; Bacillati; Actinomycetota; Actinomycetes; Micromonosporales; Micromonosporaceae; Actinoplanes; unclassified Actinoplanes
Glycoside Hydrolases (GH) in 161 proteins; GlycosylTransferases (GT) in 100 proteins; Carbohydrate Esterases (CE) in 17 proteins; Auxiliary Activitys (AA) in 5 proteins; Carbohydrate-Binding Modules (CBM) in 111 proteins

GH1
  Asp14428_21090 [BCJ50634.1]
  Asp14428_69780 (BglB) [BCJ55503.1]
  Asp14428_52590 [BCJ53784.1]
GH2
  Asp14428_28350 [BCJ51360.1]
  Asp14428_77850 [BCJ56310.1]
  Asp14428_76200 [BCJ56145.1]
  Asp14428_68780 [BCJ55403.1]
  Asp14428_60530 [BCJ54578.1]
GH2+CBM42+CBM42
  Asp14428_41930 [BCJ52718.1]
GH2+CBM51+CBMnc+GH2
  Asp14428_00190 [BCJ48544.1]
  Asp14428_16130 [BCJ50138.1]
GH3
  Asp14428_30110 (fragment) [BCJ51536.1]
  Asp14428_40340 [BCJ52559.1]
  Asp14428_00800 [BCJ48605.1]
  Asp14428_27790 [BCJ51304.1]
  Asp14428_02230 [BCJ48748.1]
  Asp14428_24200 [BCJ50945.1]
  Asp14428_60130 [BCJ54538.1]
  Asp14428_71090 [BCJ55634.1]
  Asp14428_72710 [BCJ55796.1]
  Asp14428_65140 [BCJ55039.1]
GH4
  Asp14428_09220 [BCJ49447.1]
  Asp14428_51590 [BCJ53684.1]
GH5
  Asp14428_20310 [BCJ50556.1]
  Asp14428_10750 [BCJ49600.1]
  Asp14428_57170 [BCJ54242.1]
GH6
  Asp14428_36940 [BCJ52219.1]
GH6+CBM2
  Asp14428_79720 [BCJ56497.1]
GH9
  Asp14428_18420 [BCJ50367.1]
GH10
  Asp14428_17670 (fragment) [BCJ50292.1]
  Asp14428_17660 (fragment) [BCJ50291.1]
GH10+CBM13
  Asp14428_65340 [BCJ55059.1]
GH10+CBM2
  Asp14428_01220 (XynA) [BCJ48647.1]
GH11+CBM2
  Asp14428_69050 [BCJ55430.1]
GH12+CBM2
  Asp14428_64710 [BCJ54996.1]
GH13
  Asp14428_32000 [BCJ51725.1]
  Asp14428_13630 [BCJ49888.1]
  Asp14428_44110 (MalZ) [BCJ52936.1]
  Asp14428_40690 (fragment) [BCJ52594.1]
  Asp14428_67570 (AgL) (fragment) [BCJ55282.1]
  Asp14428_67360 [BCJ55261.1]
  Asp14428_58910 [BCJ54416.1]
  Asp14428_78050 (TreS) [BCJ56330.1]
  Asp14428_70450 (TreY) [BCJ55570.1]
  Asp14428_78060 (GlgE) [BCJ56331.1]
GH13+CBM20
  Asp14428_01450 [BCJ48670.1]
GH13+CBM41+CBM41+CBM48+GH13
  Asp14428_77240 [BCJ56249.1]
GH15
  Asp14428_13590 (fragment) [BCJ49884.1]
  Asp14428_73930 [BCJ55918.1]
GH16
  Asp14428_48080 [BCJ53333.1]
  Asp14428_19410 [BCJ50466.1]
  Asp14428_66020 [BCJ55127.1]
  Asp14428_66540 [BCJ55179.1]
GH16+CBM12
  Asp14428_58110 [BCJ54336.1]
GH16+CBM13
  Asp14428_16590 [BCJ50184.1]
  Asp14428_58100 [BCJ54335.1]
GH18
  Asp14428_49950 [BCJ53520.1]
  Asp14428_40850 (fragment) [BCJ52610.1]
  Asp14428_27380 [BCJ51263.1]
GH18+CBM13
  Asp14428_27670 [BCJ51292.1]
GH20
  Asp14428_50490 [BCJ53574.1]
  Asp14428_32190 [BCJ51744.1]
  Asp14428_71850 (fragment) [BCJ55710.1]
  Asp14428_71860 (fragment) [BCJ55711.1]
GH23
  Asp14428_52910 [BCJ53816.1]
GH26
  Asp14428_28630 (fragment) [BCJ51388.1]
  Asp14428_37160 [BCJ52241.1]
  Asp14428_00270 [BCJ48552.1]
  Asp14428_28620 (fragment) [BCJ51387.1]
  Asp14428_37080 [BCJ52233.1]
  Asp14428_13780 [BCJ49903.1]
GH30+CBM6
  Asp14428_39910 [BCJ52516.1]
GH32+CBM66+CBM66
  Asp14428_05970 [BCJ49122.1]
GH35
  Asp14428_66260 (fragment) [BCJ55151.1]
GH36
  Asp14428_14700 (GalA) [BCJ49995.1]
GH42
  Asp14428_03490 (fragment) [BCJ48874.1]
GH43
  Asp14428_54530 [BCJ53978.1]
  Asp14428_54520 [BCJ53977.1]
GH43+CBM66
  Asp14428_28280 [BCJ51353.1]
GH51
  Asp14428_54480 [BCJ53973.1]
  Asp14428_72850 [BCJ55810.1]
GH55
  Asp14428_22110 [BCJ50736.1]
GH62
  Asp14428_65320 (fragment) [BCJ55057.1]
GH63
  Asp14428_34670 (fragment) [BCJ51992.1]
GH64+CBM13
  Asp14428_43730 [BCJ52898.1]
GH65
  Asp14428_12560 [BCJ49781.1]
  Asp14428_42160 (fragment) [BCJ52741.1]
  Asp14428_64350 [BCJ54960.1]
GH73
  Asp14428_78290 [BCJ56354.1]
GH76
  Asp14428_42100 [BCJ52735.1]
  Asp14428_00730 [BCJ48598.1]
GH77
  Asp14428_58070 (MalQ) [BCJ54332.1]
GH78
  Asp14428_66770 [BCJ55202.1]
GH81
  Asp14428_68160 (fragment) [BCJ55341.1]
GH81+CBM32+CBM12
  Asp14428_68150 (fragment) [BCJ55340.1]
GH85
  Asp14428_74320 [BCJ55957.1]
GH87
  Asp14428_40050 [BCJ52530.1]
GH87+CBM32
  Asp14428_67350 [BCJ55260.1]
GH92
  Asp14428_30600 [BCJ51585.1]
  Asp14428_72880 [BCJ55813.1]
  Asp14428_66130 [BCJ55138.1]
  Asp14428_66310 [BCJ55156.1]
GH92+CBM32+GH92
  Asp14428_40720 [BCJ52597.1]
GH97+CBM51
  Asp14428_70100 [BCJ55535.1]
GH114
  Asp14428_09160 [BCJ49441.1]
GH115
  Asp14428_02340 (fragment) [BCJ48759.1]
  Asp14428_02350 (fragment) [BCJ48760.1]
GH120
  Asp14428_03280 [BCJ48853.1]
GH128
  Asp14428_70050 [BCJ55530.1]
GH130
  Asp14428_67520 [BCJ55277.1]
GH133
  Asp14428_22720 [BCJ50797.1]
GH142
  Asp14428_00990 [BCJ48624.1]
GH176
  Asp14428_62770 [BCJ54802.1]
GH184
  Asp14428_30470 [BCJ51572.1]
  Asp14428_51060 [BCJ53631.1]
  Asp14428_32630 [BCJ51788.1]
  Asp14428_15910 (fragment) [BCJ50116.1]
GHnc
  Asp14428_16200 [BCJ50145.1]
  Asp14428_22640 (fragment) [BCJ50789.1]
  Asp14428_22630 (fragment) [BCJ50788.1]
  Asp14428_53470 [BCJ53872.1]
  Asp14428_69270 [BCJ55452.1]
  Asp14428_69120 [BCJ55437.1]
  Asp14428_55290 [BCJ54054.1]
  Asp14428_38950 [BCJ52420.1]
GHnc+CBM5
  Asp14428_64860 [BCJ55011.1]
GHnc+CBM50
  Asp14428_03440 [BCJ48869.1]
GT1
  Asp14428_78450 (fragment) [BCJ56370.1]
  Asp14428_76340 [BCJ56159.1]
GT2
  Asp14428_24630 [BCJ50988.1]
  Asp14428_22810 (fragment) [BCJ50806.1]
  Asp14428_22090 [BCJ50734.1]
  Asp14428_37190 [BCJ52244.1]
  Asp14428_04930 (fragment) [BCJ49018.1]
  Asp14428_42220 [BCJ52747.1]
  Asp14428_10420 [BCJ49567.1]
  Asp14428_00340 [BCJ48559.1]
  Asp14428_09700 [BCJ49495.1]
  Asp14428_41370 [BCJ52662.1]
  Asp14428_22820 (fragment) [BCJ50807.1]
  Asp14428_41250 [BCJ52650.1]
  Asp14428_22300 [BCJ50755.1]
  Asp14428_12100 [BCJ49735.1]
  Asp14428_00330 [BCJ48558.1]
  Asp14428_11870 [BCJ49712.1]
  Asp14428_06290 [BCJ49154.1]
  Asp14428_22870 [BCJ50812.1]
  Asp14428_09670 [BCJ49492.1]
  Asp14428_11050 [BCJ49630.1]
  Asp14428_10470 [BCJ49572.1]
  Asp14428_50020 (UgtP) [BCJ53527.1]
  Asp14428_11910 [BCJ49716.1]
  Asp14428_25640 [BCJ51089.1]
  Asp14428_00320 [BCJ48557.1]
  Asp14428_40160 (fragment) [BCJ52541.1]
  Asp14428_39620 [BCJ52487.1]
  Asp14428_57260 (fragment) [BCJ54251.1]
  Asp14428_66480 [BCJ55173.1]
  Asp14428_52090 [BCJ53734.1]
  Asp14428_70380 [BCJ55563.1]
  Asp14428_54840 [BCJ54009.1]
  Asp14428_70400 [BCJ55565.1]
  Asp14428_61700 [BCJ54695.1]
  Asp14428_70070 [BCJ55532.1]
GT4
  Asp14428_45080 [BCJ53033.1]
  Asp14428_11980 [BCJ49723.1]
  Asp14428_35990 (fragment) [BCJ52124.1]
  Asp14428_18400 [BCJ50365.1]
  Asp14428_35310 [BCJ52056.1]
  Asp14428_09640 [BCJ49489.1]
  Asp14428_10460 [BCJ49571.1]
  Asp14428_48330 [BCJ53358.1]
  Asp14428_26190 (fragment) [BCJ51144.1]
  Asp14428_11860 [BCJ49711.1]
  Asp14428_04920 [BCJ49017.1]
  Asp14428_09650 [BCJ49490.1]
  Asp14428_02010 [BCJ48726.1]
  Asp14428_01100 [BCJ48635.1]
  Asp14428_07420 (fragment) [BCJ49267.1]
  Asp14428_29420 [BCJ51467.1]
  Asp14428_34480 [BCJ51973.1]
  Asp14428_10480 [BCJ49573.1]
  Asp14428_07430 (fragment) [BCJ49268.1]
  Asp14428_35270 [BCJ52052.1]
  Asp14428_12070 [BCJ49732.1]
  Asp14428_26200 (fragment) [BCJ51145.1]
  Asp14428_45070 [BCJ53032.1]
  Asp14428_67560 [BCJ55281.1]
  Asp14428_56950 [BCJ54220.1]
  Asp14428_71350 [BCJ55660.1]
  Asp14428_73140 [BCJ55839.1]
  Asp14428_57010 [BCJ54226.1]
  Asp14428_67550 (fragment) [BCJ55280.1]
  Asp14428_67540 (fragment) [BCJ55279.1]
  Asp14428_61540 [BCJ54679.1]
  Asp14428_61710 (fragment) [BCJ54696.1]
  Asp14428_71010 [BCJ55626.1]
  Asp14428_57030 [BCJ54228.1]
  Asp14428_53180 (MshA) [BCJ53843.1]
GT9
  Asp14428_09660 [BCJ49491.1]
  Asp14428_09600 [BCJ49485.1]
GT20
  Asp14428_26030 (Otsa_1) (fragment) [BCJ51128.1]
  Asp14428_31420 (Otsa_2) [BCJ51667.1]
GT26
  Asp14428_46680 (WecG) [BCJ53193.1]
  Asp14428_37170 (TagA) [BCJ52242.1]
GT28
  Asp14428_25280 (MurG) [BCJ51053.1]
GT35
  Asp14428_05870 [BCJ49112.1]
GT39
  Asp14428_54140 [BCJ53939.1]
GT51
  Asp14428_02220 [BCJ48747.1]
  Asp14428_50700 [BCJ53595.1]
  Asp14428_47450 [BCJ53270.1]
  Asp14428_08600 (fragment) [BCJ49385.1]
  Asp14428_01090 [BCJ48634.1]
  Asp14428_31470 [BCJ51672.1]
GT55
  Asp14428_60620 (fragment) [BCJ54587.1]
GT60
  Asp14428_41630 [BCJ52688.1]
  Asp14428_41900 [BCJ52715.1]
GT87
  Asp14428_26860 [BCJ51211.1]
  Asp14428_47720 [BCJ53297.1]
GT101
  Asp14428_54850 [BCJ54010.1]
GT119
  Asp14428_25290 [BCJ51054.1]
  Asp14428_46630 (FtsW) [BCJ53188.1]
GTnc
  Asp14428_20450 [BCJ50570.1]
  Asp14428_41500 [BCJ52675.1]
  Asp14428_66440 [BCJ55169.1]
CE3
  Asp14428_45570 (fragment) [BCJ53082.1]
  Asp14428_45560 (fragment) [BCJ53081.1]
CE3+CBM13
  Asp14428_13720 [BCJ49897.1]
CE3+CBM32
  Asp14428_11480 [BCJ49673.1]
CE4
  Asp14428_18850 [BCJ50410.1]
  Asp14428_15890 (fragment) [BCJ50114.1]
  Asp14428_00570 [BCJ48582.1]
  Asp14428_35890 [BCJ52114.1]
  Asp14428_58790 [BCJ54404.1]
  Asp14428_68790 [BCJ55404.1]
CE4+CBM2
  Asp14428_20080 [BCJ50533.1]
CE4+GT2
  Asp14428_21960 [BCJ50721.1]
  Asp14428_54120 [BCJ53937.1]
CE9
  Asp14428_51950 (NagA) [BCJ53720.1]
CE14
  Asp14428_36190 (McA) [BCJ52144.1]
  Asp14428_56270 (MshB) [BCJ54152.1]
CEnc
  Asp14428_62220 [BCJ54747.1]
AA10
  Asp14428_00870 [BCJ48612.1]
  Asp14428_49670 [BCJ53492.1]
  Asp14428_00030 [BCJ48528.1]
AA10+CBM12
  Asp14428_79970 (CpbD) [BCJ56522.1]
AA10+CBM2
  Asp14428_03520 [BCJ48877.1]
CBM2
  Asp14428_39410 [BCJ52466.1]
  Asp14428_35500 [BCJ52075.1]
  Asp14428_04980 (fragment) [BCJ49023.1]
  Asp14428_49960 [BCJ53521.1]
  Asp14428_71590 [BCJ55684.1]
CBM2+GH48
  Asp14428_03510 [BCJ48876.1]
CBM2+GH6
  Asp14428_77870 [BCJ56312.1]
CBM2+GH64
  Asp14428_67050 [BCJ55230.1]
CBM4+GH9
  Asp14428_79890 [BCJ56514.1]
CBM5+CBM12+GH19
  Asp14428_50570 [BCJ53582.1]
CBM5+GH18
  Asp14428_25880 [BCJ51113.1]
  Asp14428_58850 [BCJ54410.1]
  Asp14428_58840 [BCJ54409.1]
  Asp14428_58660 [BCJ54391.1]
CBM6
  Asp14428_65890 [BCJ55114.1]
  Asp14428_70600 (fragment) [BCJ55585.1]
CBM6+CBM13
  Asp14428_55790 [BCJ54104.1]
CBM12+GH18
  Asp14428_00710 [BCJ48596.1]
CBM13
  Asp14428_00500 [BCJ48575.1]
  Asp14428_03360 [BCJ48861.1]
  Asp14428_21920 [BCJ50717.1]
  Asp14428_10920 (fragment) [BCJ49617.1]
  Asp14428_44410 [BCJ52966.1]
  Asp14428_19210 [BCJ50446.1]
  Asp14428_67060 [BCJ55231.1]
  Asp14428_55780 [BCJ54103.1]
  Asp14428_71240 [BCJ55649.1]
  Asp14428_57960 [BCJ54321.1]
CBM13+CBMnc
  Asp14428_52420 [BCJ53767.1]
CBM13+GH46
  Asp14428_51640 [BCJ53689.1]
CBM13+GH55
  Asp14428_04130 [BCJ48938.1]
CBM13+GH62
  Asp14428_65330 (fragment) [BCJ55058.1]
CBM32
  Asp14428_21070 [BCJ50632.1]
  Asp14428_04800 [BCJ49005.1]
  Asp14428_23410 [BCJ50866.1]
  Asp14428_21460 (fragment) [BCJ50671.1]
  Asp14428_66010 [BCJ55126.1]
  Asp14428_75890 [BCJ56114.1]
  Asp14428_69560 [BCJ55481.1]
CBM32+CBM13
  Asp14428_13250 [BCJ49850.1]
CBM32+CBM32
  Asp14428_40650 [BCJ52590.1]
CBM32+CBM32+CBM32+GH2
  Asp14428_12160 (fragment) [BCJ49741.1]
CBM32+CBM32+GH87
  Asp14428_20750 [BCJ50600.1]
  Asp14428_67340 [BCJ55259.1]
CBM32+GH16+GH158+CBM32
  Asp14428_69580 [BCJ55483.1]
CBM32+GH55
  Asp14428_07660 [BCJ49291.1]
  Asp14428_40550 [BCJ52580.1]
CBM35
  Asp14428_02700 [BCJ48795.1]
  Asp14428_31130 [BCJ51638.1]
CBM35+CBM35+GH31
  Asp14428_75860 [BCJ56111.1]
CBM35+CBM35+GH87
  Asp14428_44120 [BCJ52937.1]
CBM41+CBM41+CBM48+GH13
  Asp14428_23600 [BCJ50885.1]
CBM42
  Asp14428_03530 [BCJ48878.1]
  Asp14428_57420 (fragment) [BCJ54267.1]
CBM47+CBM32
  Asp14428_74830 [BCJ56008.1]
CBM47+GH46
  Asp14428_58090 [BCJ54334.1]
CBM48+GH13
  Asp14428_04530 (Glgx_1) (fragment) [BCJ48978.1]
  Asp14428_20220 (Glgx_2) [BCJ50547.1]
  Asp14428_70460 [BCJ55571.1]
  Asp14428_78030 (GlgB) [BCJ56328.1]
  Asp14428_70440 (Glgx_3) [BCJ55569.1]
CBM50
  Asp14428_32830 [BCJ51808.1]
CBM57
  Asp14428_19990 (fragment) [BCJ50524.1]
CBM57+CBM57
  Asp14428_19980 (fragment) [BCJ50523.1]
  Asp14428_72640 [BCJ55789.1]
CBM63
  Asp14428_34290 [BCJ51954.1]
CBM67+GH78
  Asp14428_11180 [BCJ49643.1]
  Asp14428_65270 [BCJ55052.1]
CBMnc
  Asp14428_64030 [BCJ54928.1]
CBMnc+GH26
  Asp14428_00590 [BCJ48584.1]
  Asp14428_74000 (fragment) [BCJ55925.1]
  Asp14428_53150 [BCJ53840.1]